A KEGG organism pathway
Organism: Peribacillus butanolivorans (Prokaryotes > Bacteria > Bacilli > Peribacillus)
The steps and any description are KEGG's general ones. This genome's genes are matched to them by orthology.

Reaction sequence 1:
(1) L-Methionine => S-Adenosyl-L-methionine. Orthophosphate + Diphosphate + S-Adenosyl-L-methionine <=> ATP + L-Methionine + H2O (R00177, EC 2.5.1.6). Catalysed by S-adenosylmethionine synthetase: DTO10_08460.
(2) S-Adenosyl-L-methionine => S-Adenosylmethioninamine. S-Adenosyl-L-methionine + H+ <=> S-Adenosylmethioninamine + CO2 (R00178, EC 4.1.1.50). Catalysed by S-adenosylmethionine decarboxylase: DTO10_00095, DTO10_04980.
(3) S-Adenosylmethioninamine => 5'-Methylthioadenosine. S-Adenosylmethioninamine + Putrescine <=> 5'-Methylthioadenosine + Spermidine (R01920, EC 2.5.1.16). Catalysed by spermidine synthase: speE (DTO10_10955), DTO10_26060.
(4) 5'-Methylthioadenosine => 5-Methylthio-D-ribose. 5'-Methylthioadenosine + H2O <=> Adenine + 5-Methylthio-D-ribose (R01401, EC 3.2.2.9). Catalysed by adenosylhomocysteine nucleosidase: mtnN (DTO10_03740), DTO10_06540.
(5) 5-Methylthio-D-ribose => S-Methyl-5-thio-D-ribose 1-phosphate. ATP + 5-Methylthio-D-ribose <=> ADP + S-Methyl-5-thio-D-ribose 1-phosphate (R04143, EC 2.7.1.100). Catalysed by 5-methylthioribose kinase: DTO10_01380.
  Alternative to steps 4-5: 5'-Methylthioadenosine => S-Methyl-5-thio-D-ribose 1-phosphate. 5'-Methylthioadenosine + Orthophosphate <=> Adenine + S-Methyl-5-thio-D-ribose 1-phosphate (R01402, EC 2.4.2.28). Catalysed by purine-nucleoside/S-methyl-5'-thioadenosine phosphorylase / adenosine deaminase: pgeF (DTO10_20140).
(6) S-Methyl-5-thio-D-ribose 1-phosphate <=> S-Methyl-5-thio-D-ribulose 1-phosphate (R04420, EC 5.3.1.23). Catalysed by methylthioribose-1-phosphate isomerase: mtnA (DTO10_01385).
(7) S-Methyl-5-thio-D-ribulose 1-phosphate => 2,3-Diketo-5-methylthiopentyl-1-phosphate. S-Methyl-5-thio-D-ribulose 1-phosphate <=> 2,3-Diketo-5-methylthiopentyl-1-phosphate + H2O (R07392, EC 4.2.1.109). Catalysed by methylthioribulose-1-phosphate dehydratase: DTO10_01360.
(8) 2,3-Diketo-5-methylthiopentyl-1-phosphate <=> 2-Hydroxy-3-keto-5-methylthiopentenyl-1-phosphate (R07393, EC 5.3.2.5). Catalysed by 2,3-diketo-5-methylthiopentyl-1-phosphate enolase: mtnW (DTO10_01370).
(9) 2-Hydroxy-3-keto-5-methylthiopentenyl-1-phosphate => 1,2-Dihydroxy-5-(methylthio)pent-1-en-3-one. 2-Hydroxy-3-keto-5-methylthiopentenyl-1-phosphate + H2O <=> 1,2-Dihydroxy-5-(methylthio)pent-1-en-3-one + Orthophosphate (R07394, EC 3.1.3.87). Catalysed by 2-hydroxy-3-keto-5-methylthiopentenyl-1-phosphate phosphatase: DTO10_01365.
(10) 1,2-Dihydroxy-5-(methylthio)pent-1-en-3-one => 4-Methylthio-2-oxobutanoic acid. 1,2-Dihydroxy-5-(methylthio)pent-1-en-3-one + Oxygen <=> 4-Methylthio-2-oxobutanoic acid + Formate (R07364, EC 1.13.11.54). Catalysed by 1,2-dihydroxy-3-keto-5-methylthiopentene dioxygenase: DTO10_01355.
(11) 4-Methylthio-2-oxobutanoic acid <=> L-Methionine. L-Glutamine + 4-Methylthio-2-oxobutanoic acid <=> 2-Oxoglutaramate + L-Methionine (R12507, EC 2.6.1.117). Catalysed by L-glutamine---4-(methylsulfanyl)-2-oxobutanoate aminotransferase: DTO10_01375.

Reaction sequence 2 (genes listed for only part of it):
(1) L-Aspartate => 4-Phospho-L-aspartate. ATP + L-Aspartate <=> ADP + 4-Phospho-L-aspartate (R00480, EC 2.7.2.4). Catalysed by aspartate kinase: DTO10_04755, DTO10_14315, DTO10_20870.
(2) 4-Phospho-L-aspartate => L-Aspartate 4-semialdehyde. L-Aspartate 4-semialdehyde + Orthophosphate + NADP+ <=> 4-Phospho-L-aspartate + NADPH + H+ (R02291, EC 1.2.1.11). Catalysed by aspartate-semialdehyde dehydrogenase: asd (DTO10_20865).
(3) L-Aspartate 4-semialdehyde <=> L-Homoserine. L-Homoserine + NAD+ <=> L-Aspartate 4-semialdehyde + NADH + H+ (R01773, EC 1.1.1.3). Catalysed by homoserine dehydrogenase: DTO10_09450. Alternatively: L-Homoserine + NADP+ <=> L-Aspartate 4-semialdehyde + NADPH + H+ (R01775, EC 1.1.1.3). Catalysed by homoserine dehydrogenase: DTO10_09450.
(4) L-Homoserine <=> O-Succinyl-L-homoserine. Succinyl-CoA + L-Homoserine <=> CoA + O-Succinyl-L-homoserine (R01777, EC 2.3.1.46). Catalysed by homoserine O-succinyltransferase/O-acetyltransferase: DTO10_01640.
(5) O-Succinyl-L-homoserine => L-Cystathionine. O-Succinyl-L-homoserine + L-Cysteine <=> L-Cystathionine + Succinate (R03260, EC 2.5.1.48). Catalysed by cystathionine gamma-synthase: DTO10_17955.
(6) From the product of step 3: L-Homoserine => O-Phospho-L-homoserine. ATP + L-Homoserine <=> ADP + O-Phospho-L-homoserine (R01771, EC 2.7.1.39). Catalysed by homoserine kinase: DTO10_09440.
(7) O-Phospho-L-homoserine => L-Cystathionine. Reaction R13363. No gene is listed for this step.
(8) L-Cystathionine => L-Homocysteine. L-Cystathionine + H2O <=> L-Homocysteine + Ammonia + Pyruvate (R01286, EC 4.4.1.13). Catalysed by cysteine-S-conjugate beta-lyase: DTO10_17950; cysteine-S-conjugate beta-lyase: DTO10_00235, DTO10_07005, DTO10_09240, DTO10_21870.
(9) L-Homocysteine => L-Methionine. 5-Methyltetrahydrofolate + L-Homocysteine <=> Tetrahydrofolate + L-Methionine (R00946, EC 2.1.1.13). Catalysed by 5-methyltetrahydrofolate--homocysteine methyltransferase: metH (DTO10_01195); methionine synthase / methylenetetrahydrofolate reductase (NADH): DTO10_01200. Alternatively: 5-Methyltetrahydropteroyltri-L-glutamate + L-Homocysteine <=> Tetrahydropteroyltri-L-glutamate + L-Methionine (R04405, EC 2.1.1.14). Catalysed by 5-methyltetrahydropteroyltriglutamate--homocysteine methyltransferase: metE (DTO10_15255).

Reaction sequence 3:
(1) L-Methionine => S-Adenosyl-L-methionine. Reaction R00177 (DTO10_08460), as in step 1 of reaction sequence 1.
(2) S-Adenosyl-L-methionine <=> S-Adenosyl-L-homocysteine (R10404, EC 2.1.1.-). Catalysed by putative AdoMet-dependent methyltransferase: DTO10_03745.
(3) S-Adenosyl-L-homocysteine => S-Ribosyl-L-homocysteine. S-Adenosyl-L-homocysteine + H2O <=> S-Ribosyl-L-homocysteine + Adenine (R00194, EC 3.2.2.9). Catalysed by adenosylhomocysteine nucleosidase: mtnN, DTO10_06540.
(4) S-Ribosyl-L-homocysteine => L-Homocysteine. S-Ribosyl-L-homocysteine <=> (S)-4,5-Dihydroxypentane-2,3-dione + L-Homocysteine (R01291, EC 4.4.1.21). Catalysed by S-ribosylhomocysteine lyase: DTO10_08585.
(5) L-Homocysteine => L-Cystathionine. O-Acetyl-L-serine + L-Homocysteine <=> L-Cystathionine + Acetate (R10305, EC 2.5.1.134). Catalysed by cystathionine beta-synthase (O-acetyl-L-serine): DTO10_03735.
(6) L-Cystathionine <=> L-Cysteine. L-Cystathionine + H2O <=> L-Cysteine + Ammonia + 2-Oxobutanoate (R01001, EC 4.4.1.1). Catalysed by cystathionine gamma-lyase / homocysteine desulfhydrase: DTO10_03730.

Reaction sequence 4:
(1) L-Serine <=> O-Acetyl-L-serine. L-Serine + Acetyl-CoA <=> O-Acetyl-L-serine + CoA (R00586, EC 2.3.1.30). Catalysed by serine O-acetyltransferase: cysE (DTO10_12250).
(2) O-Acetyl-L-serine + Hydrogen sulfide => L-Cysteine. O-Acetyl-L-serine + Hydrogen sulfide <=> L-Cysteine + Acetate (R00897, EC 2.5.1.47). Catalysed by cysteine synthase: cysK (DTO10_12150), cysK (DTO10_18190).

Further reactions:
  S-Adenosyl-L-methionine => S-Adenosyl-L-homocysteine. S-Adenosyl-L-methionine + DNA cytosine <=> S-Adenosyl-L-homocysteine + 5-Methylcytosine in DNA (R04858, EC 2.1.1.37). Catalysed by DNA (cytosine-5)-methyltransferase 1: dcm (DTO10_06605).
  L-Methionine => Methanethiol. L-Methionine + H2O <=> Methanethiol + Ammonia + 2-Oxobutanoate (R00654, EC 4.4.1.11). Catalysed by methionine-gamma-lyase: DTO10_14515, DTO10_21835.
  Methanethiol => L-Methionine. O-Acetyl-L-homoserine + Methanethiol <=> L-Methionine + Acetate (R00651, EC 2.5.1.49). Catalysed by O-acetylhomoserine (thiol)-lyase: DTO10_09590.
  4-Methylthio-2-oxobutanoic acid => L-Methionine. L-Methionine + H2O + Oxygen <=> 4-Methylthio-2-oxobutanoic acid + Ammonia + Hydrogen peroxide (R00648, EC 1.4.3.2). Catalysed by L-amino-acid oxidase: DTO10_07895.
  5'-Methylthioadenosine => 5'-S-Methyl-5'-thioinosine. 5'-Methylthioadenosine + H2O <=> 5'-S-Methyl-5'-thioinosine + Ammonia (R09660, EC 3.5.4.31). Catalysed by 5-methylthioadenosine/S-adenosylhomocysteine deaminase: DTO10_07640.
  1,2-Dihydroxy-5-(methylthio)pent-1-en-3-one => 3-(Methylthio)propanoate. 1,2-Dihydroxy-5-(methylthio)pent-1-en-3-one + Oxygen <=> 3-(Methylthio)propanoate + Formate + CO (R07363, EC 1.13.11.53). Catalysed by 1,2-dihydroxy-3-keto-5-methylthiopentene dioxygenase: DTO10_01355.
  S-Inosyl-L-homocysteine => S-Adenosyl-L-homocysteine. S-Adenosyl-L-homocysteine + H2O <=> S-Inosyl-L-homocysteine + Ammonia (R00193, EC 3.5.4.28). Catalysed by 5-methylthioadenosine/S-adenosylhomocysteine deaminase: DTO10_07640.
  L-Homoserine => O-Acetyl-L-homoserine. Acetyl-CoA + L-Homoserine <=> CoA + O-Acetyl-L-homoserine (R01776, EC 2.3.1.31). Catalysed by homoserine O-succinyltransferase/O-acetyltransferase: DTO10_01640.
  O-Acetyl-L-homoserine => L-Homocysteine. O-Acetyl-L-homoserine + Hydrogen sulfide <=> L-Homocysteine + Acetate (R01287, EC 2.5.1.49). Catalysed by O-acetylhomoserine (thiol)-lyase: DTO10_09590.
  O-Acetyl-L-homoserine => L-Homocysteine. O-Acetyl-L-homoserine + Thiosulfate + Thioredoxin + H+ <=> L-Homocysteine + Sulfite + Thioredoxin disulfide + Acetate (R02026). Catalysed by cystathionine gamma-synthase: DTO10_17955; O-acetylhomoserine (thiol)-lyase: DTO10_09590.
  O-Acetyl-L-homoserine => L-Cystathionine. O-Acetyl-L-homoserine + L-Cysteine <=> L-Cystathionine + Acetate (R03217, EC 2.5.1.48). Catalysed by cystathionine gamma-synthase: DTO10_17955.
  O-Succinyl-L-homoserine => 2-Oxobutanoate. O-Succinyl-L-homoserine + H2O <=> 2-Oxobutanoate + Succinate + Ammonia (R00999, EC 2.5.1.48). Catalysed by cystathionine gamma-synthase: DTO10_17955.
  2-Oxobutanoate <=> (S)-2-Aminobutanoate. (S)-2-Aminobutanoate + 2-Oxoglutarate <=> 2-Oxobutanoate + L-Glutamate (R10991, EC 2.6.1.42). Catalysed by branched-chain amino acid aminotransferase: DTO10_00405.
  O-Succinyl-L-homoserine => L-Homocysteine. O-Succinyl-L-homoserine + Hydrogen sulfide <=> L-Homocysteine + Succinate (R01288, EC 2.5.1.48). Catalysed by cystathionine gamma-synthase: DTO10_17955.
  L-Cysteine <=> Pyruvate. L-Cysteine + H2O <=> Hydrogen sulfide + Pyruvate + Ammonia (R00782, EC 4.4.1.1, 4.4.1.13). Catalysed by cysteine-S-conjugate beta-lyase: DTO10_17950; cysteine-S-conjugate beta-lyase: DTO10_00235, DTO10_07005, DTO10_09240, DTO10_21870; cystathionine gamma-lyase / homocysteine desulfhydrase: DTO10_03730.
  3-Sulfino-L-alanine => 3-Sulfinylpyruvate. 3-Sulfino-L-alanine + 2-Oxoglutarate <=> 3-Sulfinylpyruvate + L-Glutamate (R02619, EC 2.6.1.1). Catalysed by aspartate aminotransferase: DTO10_02145.
  Mercaptopyruvate => Pyruvate. Mercaptopyruvate + Thioredoxin <=> Hydrogen sulfide + Pyruvate + Thioredoxin disulfide (R03105, EC 2.8.1.2). Catalysed by thiosulfate/3-mercaptopyruvate sulfurtransferase: DTO10_01980.
  L-Cysteine <=> Mercaptopyruvate. L-Cysteine + 2-Oxoglutarate <=> Mercaptopyruvate + Glutamate (R00896, EC 2.6.1.1). Catalysed by aspartate aminotransferase: DTO10_02145.
  L-Cysteate <=> 3-Sulfopyruvate. L-Cysteate + 2-Oxoglutarate <=> 3-Sulfopyruvate + L-Glutamate (R02433, EC 2.6.1.1). Catalysed by aspartate aminotransferase: DTO10_02145.
  D-Cysteine => Pyruvate. D-Cysteine + H2O <=> Hydrogen sulfide + Ammonia + Pyruvate (R01874, EC 4.4.1.15). Catalysed by D-cysteine desulfhydrase: DTO10_06985.
  L-Cystine => Thiocysteine. L-Cystine + H2O <=> Pyruvate + Ammonia + Thiocysteine (R02408, EC 4.4.1.1, 4.4.1.13). Catalysed by cysteine-S-conjugate beta-lyase: DTO10_17950; cysteine-S-conjugate beta-lyase: DTO10_00235, DTO10_07005, DTO10_09240, DTO10_21870; cystathionine gamma-lyase / homocysteine desulfhydrase: DTO10_03730.
  L-Serine => Dehydroalanine. L-Serine <=> Dehydroalanine + H2O (R00590, EC 4.3.1.17). Catalysed by L-serine dehydratase: sdaAB (DTO10_20340), sdaAA (DTO10_20345), sdaAA (DTO10_26190), DTO10_26195.
  O-Phospho-L-serine <=> 3-Phosphonooxypyruvate. O-Phospho-L-serine + 2-Oxoglutarate <=> 3-Phosphonooxypyruvate + L-Glutamate (R04173, EC 2.6.1.52). Catalysed by phosphoserine aminotransferase: DTO10_18285.
  3-Phosphonooxypyruvate <=> 3-Phospho-D-glycerate. 3-Phospho-D-glycerate + NAD+ <=> 3-Phosphonooxypyruvate + NADH + H+ (R01513, EC 1.1.1.95). Catalysed by D-3-phosphoglycerate dehydrogenase / 2-oxoglutarate reductase: DTO10_00775, DTO10_02500, DTO10_06785, DTO10_25440.
  O-Phospho-L-serine => L-Cysteine. O-Phospho-L-serine + Hydrogen sulfide <=> L-Cysteine + Orthophosphate (R07274, EC 2.5.1.47). Catalysed by cysteine synthase: cysK.
  L-Methionine S-oxide => L-Methionine. L-Methionine + Thioredoxin disulfide + H2O <=> L-Methionine S-oxide + Thioredoxin (R02025, EC 1.8.4.14). Catalysed by L-methionine (R)-S-oxide reductase: DTO10_05290.
  (2R)-3-Sulfolactate <=> 3-Sulfopyruvate. (2R)-3-Sulfolactate + NAD+ <=> 3-Sulfopyruvate + NADH + H+ (R07136, EC 1.1.1.37). Catalysed by malate dehydrogenase: mdh (DTO10_05030).

The pathway described above: Cysteine and methionine metabolism - Peribacillus butanolivorans
KEGG pathway pbut00270
Class: Metabolism > Amino acid metabolism

Modules complete in this genome:
  Cysteine biosynthesis, serine => cysteine (M00021)
  Methionine salvage pathway (M00034)
  Methionine biosynthesis, aspartate => homoserine => methionine (M00017)
  Cysteine biosynthesis, methionine => cysteine (M00609)
